Predicted complex PPRC1-PREX2
Organism: Homo sapiens
Complex Portal accession: CPX-17046

Components:
1. PPRC1 (Peroxisome proliferator-activated receptor gamma coactivator-related protein 1, UniProt Q5VV67)
2. PREX2 (Phosphatidylinositol 3,4,5-trisphosphate-dependent Rac exchanger 2 protein, UniProt Q70Z35)

hu.MAP: huMAP3_05192.1
Evidence: machine learning method evidence used in automatic assertion (ECO:0008004)